Model Exported from COBRA Toolbox (emilpaulitz/PCM): MetaCyc:D-galactose detoxification
Organism: Adiantum capillus-veneris
3 reactions and 6 genes.

reaction | equation | compartment | EC | gene rule | PMID
UDPG epimerase | UDP-Glucose ⇌ UDP-alpha-D-galactose | chloroplast | 5.1.3.2 | - | -
UTP:alpha-D-galactose-1-phosphate uridylyltransferase | Uridine triphosphate + alpha-D-Galactose 1-phosphate ⇌ Diphosphate, Pyrophosphate + UDP-alpha-D-galactose + H+, proton | chloroplast | 2.7.7.10, 2.7.7.64 | Potri.002G077400 or Potri.005G183200 or Potri.019G034400 or Potri.006G233200 | -
ATP:alpha-D-galactose 1-phosphotransferase | Adenosine 5-triphosphate + H+, proton + alpha-D-Galactose ⇌ Adenosine 5-diphosphate + alpha-D-Galactose 1-phosphate | chloroplast | 2.7.1.6 | Potri.008G102800 or Potri.010G148100 | -

Genes: Potri.008G102800, Potri.010G148100, Potri.002G077400, Potri.005G183200, Potri.019G034400, Potri.006G233200